Prephenate biosynthesis in Burkholderia multivorans ATCC 17616

Class: Metabolic intermediate biosynthesis. Proteins placed by automatic annotation (unreviewed entries).

Sub-pathway: prephenate from chorismate
Step 1 of 1: chorismate mutase (EC 5.4.99.5). Genes: BMULJ_00848 (A0A0H3KHP2)
  chorismate = prephenate [RHEA:13897]
Step 1 of 1: chorismate mutase (EC 5.4.99.5); prephenate dehydratase (EC 4.2.1.51). Genes: pheA (BMULJ_00978, A0A0H3KDH1)
  chorismate = prephenate [RHEA:13897]
  prephenate + H(+) = 3-phenylpyruvate + CO2 + H2O [RHEA:21648]
